3-deoxy-D-manno-octulosonate biosynthesis in Zymomonas mobilis subsp. mobilis ZM4 = ATCC 31821

Class: Carbohydrate biosynthesis. Proteins placed by automatic annotation (unreviewed entries).

Sub-pathway: 3-deoxy-D-manno-octulosonate from D-ribulose 5-phosphate
Step 2 of 3: 3-deoxy-8-phosphooctulonate synthase (EC 2.5.1.55). Genes: kdsA (ZMO1488, Q5NME8)
  D-arabinose 5-phosphate + phosphoenolpyruvate + H2O = 3-deoxy-alpha-D-manno-2-octulosonate-8-phosphate + phosphate [RHEA:14053]
